MapMan bin: RNA processing > RNA 3'-end processing > mRNA polyadenylation > Cleavage Factor II (CF-IIm) complex
Species: Solanum tuberosum
Database: MapMan bin assignment (PLAZA 5.0)
Identifier: 16.3.1.5
Parent bin: RNA processing > RNA 3'-end processing > mRNA polyadenylation
Child terms with annotated genes: RNA processing > RNA 3'-end processing > mRNA polyadenylation > Cleavage Factor II (CF-IIm) complex > component Clp1 (1); RNA processing > RNA 3'-end processing > mRNA polyadenylation > Cleavage Factor II (CF-IIm) complex > component Pcf11 (2)

RNA processing > RNA 3'-end processing > mRNA polyadenylation > Cleavage Factor II (CF-IIm) complex > component Clp1 (1):
LOC102579213

RNA processing > RNA 3'-end processing > mRNA polyadenylation > Cleavage Factor II (CF-IIm) complex > component Pcf11 (2):
LOC102593629, LOC102582930
